Organism: Brassica rapa
Source: MapMan bin assignment (PLAZA 5.0)

Genes assigned to this bin (1):
- BraA08t32506Z

MapMan bin: Cell cycle organisation > mitosis and meiosis > meiotic recombination > meiotic crossover > class II interference-insensitive crossover pathway > MUS81-independent pathway > endonuclease (FAN1)
Identifier: 13.3.5.5.2.2.1
Parent bin: Cell cycle organisation > mitosis and meiosis > meiotic recombination > meiotic crossover > class II interference-insensitive crossover pathway > MUS81-independent pathway
